# RNA processing > organelle machinery > RNA modification > C-to-U RNA editing > PPR-type RNA editing factor activities > RNA editing factor (DYW2)

Organism: Aegilops tauschii
Source: MapMan bin assignment (PLAZA 5.0)

Genes assigned to this bin (2):
- AET3Gv20667400
- AET1Gv21024200

Identifier: 16.11.3.3.4.18
Parent bin: RNA processing > organelle machinery > RNA modification > C-to-U RNA editing > PPR-type RNA editing factor activities
